MapMan bin: External stimuli response > gravity > sensing and signalling
Species: Brassica oleracea
Database: MapMan bin assignment (PLAZA 5.0)
Identifier: 26.3.1
Parent bin: External stimuli response > gravity
Child terms with annotated genes: External stimuli response > gravity > sensing and signalling > ubiquitin protein ligase (SGR9) (1); External stimuli response > gravity > sensing and signalling > signalling protein factor (LAZY) (11); External stimuli response > gravity > sensing and signalling > regulatory protein factor (RLD) (3); External stimuli response > gravity > sensing and signalling > transcription factor (SHR) (3); External stimuli response > gravity > sensing and signalling > transcription factor (SCR) (1); External stimuli response > gravity > sensing and signalling > ubiquitin protein ligase (WAV3) (5); External stimuli response > gravity > sensing and signalling > signalling protein factor (ARG1) (9)

External stimuli response > gravity > sensing and signalling > ubiquitin protein ligase (SGR9) (1):
BolC9t60128H

External stimuli response > gravity > sensing and signalling > signalling protein factor (LAZY) (11):
BolC2t09051H, BolC2t11435H, BolC3t13244H, BolC5t30287H, BolC6t38592H, BolC6t39725H, BolC7t44127H, BolC8t49422H, BolC8t49540H, BolC8t51835H, BolC9t59140H

External stimuli response > gravity > sensing and signalling > regulatory protein factor (RLD) (3):
BolC6t38300H, BolC6t39505H, BolC6t40133H

External stimuli response > gravity > sensing and signalling > transcription factor (SHR) (3):
BolC1t00149H BolC3t20168H BolC7t46668H

External stimuli response > gravity > sensing and signalling > transcription factor (SCR) (1):
BolC8t50550H

External stimuli response > gravity > sensing and signalling > ubiquitin protein ligase (WAV3) (5):
- BolC1t03398H
- BolC2t12493H
- BolC3t18266H
- BolC4t26768H
- BolC7t46685H

External stimuli response > gravity > sensing and signalling > signalling protein factor (ARG1) (9):
BolC2t08552H BolC3t17479H BolC4t24503H BolC5t31024H BolC6t39264H BolC8t47527H BolC8t49216H BolC8t49869H BolC9t55127H
